Glycine, serine and threonine metabolism in Photorhabdus asymbiotica subsp. asymbiotica (strain ATCC 43949 / 3105-77)
Subsystem of Path2Models BMID000000140447, a genome-scale metabolic model of Photorhabdus asymbiotica subsp. asymbiotica (strain ATCC 43949 / 3105-77). It holds 35 reactions and 61 genes.
The model assigns no subsystems; reactions are grouped by the KEGG pathway of their KEGG reaction, so a group may be only a fragment of its pathway. Arrows are two-way because the pipeline did not curate directions.

1. L-serine hydro-lyase (adding homocysteine; L-cystathionine-forming), EC 4.2.1.22
   H2O + L-cystathionine dizwitterion <=> homocysteine zwitterion + L-serine  (intracellular)
   Genes: PAU_00518 or MetaCyc_GJQ0_534_MONOMER or MetaCyc_GJQ0_3527_MONOMER or MetaCyc_GJQ0_4200_MONOMER

2. Trimethylaminoacetate:L-homosysteine S-methyltransferase, EC 2.1.1.5
   homocysteine zwitterion + betaine <=> N,N-dimethylglycine zwitterion + L-methionine zwitterion  (intracellular)
   Genes: PAU_03891

3. O-phospho-L-serine phosphohydrolase, EC 3.1.3.2, 3.1.3.26, 3.1.3.3, 3.1.3.8
   H2O + O-phospho-L-serine <=> L-serine + phosphate  (intracellular)
   Genes: PAU_00520 or MetaCyc_GJQ0_536_MONOMER

4. 5,10-Methylenetetrahydrofolate:glycine hydroxymethyltransferase, EC 2.1.2.1
   (6R)-5,10-methylenetetrahydrofolate + H2O + glycine <=> L-serine + (6S)-5,6,7,8-tetrahydrofolate  (intracellular)
   Genes: PAU_01354 or PAU_01159 or MetaCyc_GJQ0_1404_MONOMER

5. L-serine ammonia-lyase, EC 4.2.1.13, 4.3.1.15, 4.3.1.17, 4.3.1.19
   NH4(+) + pyruvate <=> L-serine  (intracellular)
   Genes: PAU_01839 or PAU_04161 or MetaCyc_GJQ0_1908_MONOMER

6. CDP-diacylglycerol:L-serine 3-phosphatidyltransferase, EC 2.7.8.8
   H(+) + CMP + 3-sn-phosphatidyl-L-serine <=> a CDP-diacylglycerol + L-serine  (intracellular)
   Genes: PAU_03189 or PAU_04014 or MetaCyc_GJQ0_3294_MONOMER or MetaCyc_GJQ0_4141_MONOMER

7. L-serine hydro-lyase [adding 1-C-(indol-3-yl)glycerol 3-phosphate; L-tryptophan and glyceraldehyde-3-phosphate-forming], EC 4.2.1.20
   H2O + D-glyceraldehyde 3-phosphate + L-tryptophan zwitterion <=> L-serine + (1S,2R)-1-C-(indol-3-yl)glycerol 3-phosphate(2-)  (intracellular)
   Genes: PAU_02050 or PAU_02051 or MetaCyc_GJQ0_2123_MONOMER or MetaCyc_GJQ0_2124_MONOMER

8. L-serine hydro-lyase (adding hydrogen sulfide, L-cysteine-forming), EC 4.2.1.22, 4.4.1.1
   H2O + L-cysteine zwitterion <=> H(+) + L-serine + hydrogen sulfide  (intracellular)
   Genes: PAU_00518

9. L-Serine:glyoxylate aminotransferase, EC 2.6.1.45
   L-serine + glyoxylate <=> glycine + 3-hydroxypyruvate  (intracellular)
   Genes: PAU_01354

10. L-Arginine:glycine amidinotransferase, EC 2.1.4.1
   L-ornithinium(1+) + guanidinoacetic acid zwitterion <=> glycine + L-argininium(1+)  (intracellular)
   Genes: PAU_00111

11. Acetyl-CoA:glycine C-acetyltransferase, EC 2.3.1.29, 2.3.1.37
   H(+) + CoA + L-2-amino-3-oxobutanoate <=> acetyl-CoA(4-) + glycine  (intracellular)
   Genes: PAU_04352 or MetaCyc_GJQ0_4508_MONOMER

12. glycine:lipoylprotein oxidoreductase (decarboxylating and acceptor-aminomethylating), EC 1.4.4.2
   CO(2) + S(8)-aminomethyldihydrolipoylprotein <=> glycine + lipoylprotein  (intracellular)
   Genes: PAU_01161

13. dihydrolipoylprotein:NAD+ oxidoreductase, EC 1.8.1.4
   H(+) + NADH(2-) + lipoylprotein <=> dihydrolipoylprotein + NAD(+)  (intracellular)
   Genes: PAU_01140

14. S-aminomethyldihydrolipoylprotein:(6S)-tetrahydrofolate aminomethyltransferase (ammonia-forming), EC 2.1.2.10
   NH4(+) + dihydrolipoylprotein + (6R)-5,10-methylenetetrahydrofolate <=> (6S)-5,6,7,8-tetrahydrofolate + S(8)-aminomethyldihydrolipoylprotein  (intracellular)
   Genes: PAU_01159 or PAU_01354

15. p-cumic alcohol:NAD+ oxidoreductase, EC 1.2.1.3, 1.2.1.8
   H2O + betaine aldehyde + NAD(+) <=> 2 H(+) + NADH(2-) + betaine  (intracellular)
   Genes: PAU_01173 or MetaCyc_GJQ0_1219_MONOMER

16. p-Cumic alcohol:NADP+ oxidoreductase, EC 1.2.1.8
   H2O + betaine aldehyde + NADP(+) <=> 2 H(+) + betaine + NADPH  (intracellular)
   Genes: PAU_01173

17. 3-Phospho-D-glycerate:NAD+ 2-oxidoreductase, EC 1.1.1.95
   H(+) + NADH(2-) + 3-phospho-hydroxypyruvate <=> 3-phospho-D-glycerate + NAD(+)  (intracellular)
   Genes: PAU_01152 or MetaCyc_GJQ0_1197_MONOMER or MetaCyc_GJQ0_2581_MONOMER

18. 2-Phospho-D-glycerate 2,3-phosphomutase, EC 5.4.2.1, 5.4.2.4
   3-phospho-D-glycerate <=> 2-phospho-D-glycerate  (intracellular)
   Genes: PAU_00529 or PAU_02950 or MetaCyc_GJQ0_545_MONOMER or MetaCyc_GJQ0_3031_MONOMER

19. ATP:(R)-glycerate 3-phosphotransferase, EC 2.7.1.31
   H(+) + 3-phospho-D-glycerate + ADP <=> D-glycerate + ATP  (intracellular)
   Genes: PAU_03725 or MetaCyc_GJQ0_3847_MONOMER

20. D-Glycerate:NAD+ 2-oxidoreductase, EC 1.1.1.26, 1.1.1.29, 1.1.1.79, 1.1.1.81
   H(+) + NADH(2-) + 3-hydroxypyruvate <=> D-glycerate + NAD(+)  (intracellular)
   Genes: PAU_02507

21. D-Glycerate:NADP+ 2-oxidoreductase, EC 1.1.1.79, 1.1.1.81, 1.1.1.92
   H(+) + 3-hydroxypyruvate + NADPH <=> D-glycerate + NADP(+)  (intracellular)
   Genes: PAU_02507

22. L-Aspartate-4-semialdehyde:NADP+ oxidoreductase (phosphorylating), EC 1.2.1.11
   H(+) + 4-phosphonato-L-aspartic acid(2-) + NADPH <=> L-aspartate 4-semialdehyde + NADP(+) + phosphate  (intracellular)
   Genes: PAU_00005 or MetaCyc_GJQ0_5_MONOMER or MetaCyc_GJQ0_1513_MONOMER

23. L-Homoserine:NAD+ oxidoreductase, EC 1.1.1.3
   H(+) + NADH(2-) + L-aspartate 4-semialdehyde <=> L-homoserine zwitterion + NAD(+)  (intracellular)
   Genes: PAU_00533 or PAU_04243

24. ATP:L-homoserine O-phosphotransferase, EC 2.7.1.39
   H(+) + O-phosphonato-L-homoserine(2-) + ADP <=> ATP + L-homoserine zwitterion  (intracellular)
   Genes: PAU_00534 or MetaCyc_GJQ0_551_MONOMER

25. L-homoserine:NADP+ oxidoreductase, EC 1.1.1.3
   H(+) + L-aspartate 4-semialdehyde + NADPH <=> L-homoserine zwitterion + NADP(+)  (intracellular)
   Genes: PAU_00533 or PAU_04243 or MetaCyc_GJQ0_4399_MONOMER

26. L-threonine:NAD+ oxidoreductase, EC 1.1.1.103
   2 H(+) + NADH(2-) + L-2-amino-3-oxobutanoate <=> L-threonine zwitterion + NAD(+)  (intracellular)
   Genes: PAU_04351 or MetaCyc_GJQ0_4507_MONOMER

27. R08557, EC 1.1.1.-, 1.1.1.1, 1.1.99.1
   H(+) + NADH(2-) + betaine aldehyde <=> NAD(+) + choline  (intracellular)
   Genes: MetaCyc_GJQ0_2962_MONOMER

28. choline:acceptor 1-oxidoreductase, EC 1.1.99.1
   choline + an oxidized electron acceptor <=> AH2 + betaine aldehyde  (intracellular)

29. L-threonine ammonia-lyase (2-oxobutanoate-forming), EC 4.3.1.19
   NH4(+) + 2-oxobutanoate <=> L-threonine zwitterion  (intracellular)
   Genes: PAU_04161 or MetaCyc_GJQ0_4300_MONOMER

30. O-phospho-L-homoserine phosphate-lyase (adding water;L-threonine-forming), EC 4.2.3.1, 4.2.99.2
   O-phosphonato-L-homoserine(2-) + H2O <=> L-threonine zwitterion + phosphate  (intracellular)
   Genes: PAU_00535 or MetaCyc_GJQ0_552_MONOMER

31. L-cystathionine cysteine-lyase (deaminating; 2-oxobutanoate-forming), EC 4.4.1.1
   H2O + L-cystathionine dizwitterion <=> NH4(+) + 2-oxobutanoate + L-cysteine zwitterion  (intracellular)
   Genes: PAU_00517 or MetaCyc_GJQ0_533_MONOMER

32. D-serine ammonia-lyase, EC 4.3.1.18
   NH4(+) + pyruvate <=> D-serine zwitterion  (intracellular)
   Genes: PAU_02598 or MetaCyc_GJQ0_2676_MONOMER

33. aminoacetone:oxygen oxidoreductase(deaminating), EC 1.4.3.21, 1.4.3.4
   NH4(+) + hydrogen peroxide + methylglyoxal <=> ammonioacetone + H2O + dioxygen  (intracellular)

34. ATP:L-aspartate 4-phosphotransferase, EC 2.7.2.4
   ATP + L-aspartate(1-) <=> 4-phosphonato-L-aspartic acid(2-) + ADP  (intracellular)
   Genes: PAU_00533 or PAU_03933 or PAU_04243 or MetaCyc_GJQ0_550_MONOMER or MetaCyc_GJQ0_4059_MONOMER

35. 3-Phosphoserine:2-oxoglutarate aminotransferase, EC 2.6.1.52
   2-oxoglutarate + O-phospho-L-serine <=> 3-phospho-hydroxypyruvate + L-glutamate  (intracellular)
   Genes: PAU_02831 or MetaCyc_GJQ0_2911_MONOMER

Genes: PAU_00529, PAU_02950, MetaCyc_GJQ0_545_MONOMER, MetaCyc_GJQ0_3031_MONOMER, PAU_01173, MetaCyc_GJQ0_1219_MONOMER, PAU_03725, MetaCyc_GJQ0_3847_MONOMER, PAU_01152, MetaCyc_GJQ0_1197_MONOMER, MetaCyc_GJQ0_2581_MONOMER, PAU_00518, MetaCyc_GJQ0_534_MONOMER, MetaCyc_GJQ0_3527_MONOMER, MetaCyc_GJQ0_4200_MONOMER, PAU_00517, MetaCyc_GJQ0_533_MONOMER, PAU_00111, PAU_00533, PAU_03933, PAU_04243, MetaCyc_GJQ0_550_MONOMER, MetaCyc_GJQ0_4059_MONOMER, PAU_02831, MetaCyc_GJQ0_2911_MONOMER, PAU_00520, MetaCyc_GJQ0_536_MONOMER, PAU_01354, PAU_01159, MetaCyc_GJQ0_1404_MONOMER, PAU_04161, MetaCyc_GJQ0_4300_MONOMER, PAU_00535, MetaCyc_GJQ0_552_MONOMER, PAU_04351, MetaCyc_GJQ0_4507_MONOMER, PAU_04352, MetaCyc_GJQ0_4508_MONOMER, PAU_00005, MetaCyc_GJQ0_5_MONOMER, MetaCyc_GJQ0_1513_MONOMER, PAU_01839, MetaCyc_GJQ0_1908_MONOMER, PAU_00534, MetaCyc_GJQ0_551_MONOMER, PAU_01161, MetaCyc_GJQ0_4399_MONOMER, PAU_02598, MetaCyc_GJQ0_2676_MONOMER, PAU_02507, PAU_01140, PAU_03189, PAU_04014, MetaCyc_GJQ0_3294_MONOMER, MetaCyc_GJQ0_4141_MONOMER, PAU_02050, PAU_02051, MetaCyc_GJQ0_2123_MONOMER, MetaCyc_GJQ0_2124_MONOMER, PAU_03891, MetaCyc_GJQ0_2962_MONOMER